Ubiquinone biosynthesis in Roseobacter denitrificans OCh 114

Class: Cofactor biosynthesis. Proteins placed by automatic annotation (unreviewed entries).

Member: 4-hydroxybenzoate polyprenyltransferase (EC 2.5.1.39). Genes: ubiA (RD1_4080, Q160R9)
  all-trans-octaprenyl diphosphate + 4-hydroxybenzoate = 4-hydroxy-3-(all-trans-octaprenyl)benzoate + diphosphate [RHEA:27782]
Other members. Genes: RD1_1958 (Q168M7), ubiB (RD1_0202, Q16DL2), ubiH (RD1_0036, Q16E17)
